MapMan bin: RNA biosynthesis > transcriptional regulation > AP2/ERF  transcription factor superfamily
Species: Oryza alta
Database: MapMan bin assignment (PLAZA 5.0)
Identifier: 15.5.7
Parent bin: RNA biosynthesis > transcriptional regulation
Child terms with annotated genes: RNA biosynthesis > transcriptional regulation > AP2/ERF  transcription factor superfamily > transcription factor (ERF) (105); RNA biosynthesis > transcriptional regulation > AP2/ERF  transcription factor superfamily > transcription factor (DREB) (60); RNA biosynthesis > transcriptional regulation > AP2/ERF  transcription factor superfamily > transcription factor (AP2) (50); RNA biosynthesis > transcriptional regulation > AP2/ERF  transcription factor superfamily > transcription factor (APD1) (2); RNA biosynthesis > transcriptional regulation > AP2/ERF  transcription factor superfamily > transcription factor (AP2-RAV) (8)

RNA biosynthesis > transcriptional regulation > AP2/ERF  transcription factor superfamily > transcription factor (ERF) (105):
- GWHGAZTO023962
- GWHGAZTO083944
- GWHGAZTO051518
- GWHGAZTO048961
- GWHGAZTO006155
- GWHGAZTO009834
- GWHGAZTO022455
- GWHGAZTO079010
- GWHGAZTO053130
- GWHGAZTO057821
- GWHGAZTO002321
- GWHGAZTO013857
- GWHGAZTO042483
- GWHGAZTO035557
- GWHGAZTO029314
- GWHGAZTO016922
- GWHGAZTO052845
- GWHGAZTO005082
- GWHGAZTO034023
- GWHGAZTO053963
- GWHGAZTO071514
- GWHGAZTO041314
- GWHGAZTO068662
- GWHGAZTO056535
- GWHGAZTO021255
- GWHGAZTO030762
- GWHGAZTO072744
- GWHGAZTO085917
- GWHGAZTO058470
- GWHGAZTO039553
- GWHGAZTO068773
- GWHGAZTO021129
- GWHGAZTO083296
- GWHGAZTO070323
- GWHGAZTO058908
- GWHGAZTO008758
- GWHGAZTO084472
- GWHGAZTO084468
- GWHGAZTO052843
- GWHGAZTO074128
- GWHGAZTO065769
- GWHGAZTO054750
- GWHGAZTO052349
- GWHGAZTO015627
- GWHGAZTO035034
- GWHGAZTO082973
- GWHGAZTO019319
- GWHGAZTO057411
- GWHGAZTO092213
- GWHGAZTO096126
- GWHGAZTO031878
- GWHGAZTO019855
- GWHGAZTO071510
- GWHGAZTO036193
- GWHGAZTO081052
- GWHGAZTO096372
- GWHGAZTO005488
- GWHGAZTO067484
- GWHGAZTO080412
- GWHGAZTO037215
- GWHGAZTO099232
- GWHGAZTO090184
- GWHGAZTO070931
- GWHGAZTO092560
- GWHGAZTO080413
- GWHGAZTO051765
- GWHGAZTO078996
- GWHGAZTO040538
- GWHGAZTO050750
- GWHGAZTO077563
- GWHGAZTO000516
- GWHGAZTO095575
- GWHGAZTO045042
- GWHGAZTO029328
- GWHGAZTO086063
- GWHGAZTO018725
- GWHGAZTO027712
- GWHGAZTO070334
- GWHGAZTO030756
- GWHGAZTO018718
- GWHGAZTO044698
- GWHGAZTO092984
- GWHGAZTO099235
- GWHGAZTO081184
- GWHGAZTO097941
- GWHGAZTO037314
- GWHGAZTO031364
- GWHGAZTO062795
- GWHGAZTO028554
- GWHGAZTO097207
- GWHGAZTO078173
- GWHGAZTO019857
- GWHGAZTO010631
- GWHGAZTO062101
- GWHGAZTO049797
- GWHGAZTO085121
- GWHGAZTO032018
- GWHGAZTO093036
- GWHGAZTO045504
- GWHGAZTO098750
- GWHGAZTO035561
- GWHGAZTO017050
- GWHGAZTO030763
- GWHGAZTO046008
- GWHGAZTO077187

RNA biosynthesis > transcriptional regulation > AP2/ERF  transcription factor superfamily > transcription factor (DREB) (60):
GWHGAZTO083207, GWHGAZTO058659, GWHGAZTO080668, GWHGAZTO080434, GWHGAZTO095013, GWHGAZTO022378, GWHGAZTO019703, GWHGAZTO045786, GWHGAZTO048461, GWHGAZTO006332, GWHGAZTO000901, GWHGAZTO071733, GWHGAZTO070674, GWHGAZTO029740, GWHGAZTO022546, GWHGAZTO083155, GWHGAZTO019884, GWHGAZTO072453, GWHGAZTO086327, GWHGAZTO030994, GWHGAZTO011095, GWHGAZTO009459, GWHGAZTO069039, GWHGAZTO000160, GWHGAZTO030782,
GWHGAZTO009789, GWHGAZTO079422, GWHGAZTO031804, GWHGAZTO080436, GWHGAZTO071533, GWHGAZTO030593, GWHGAZTO030784, GWHGAZTO061771, GWHGAZTO037578, GWHGAZTO020072, GWHGAZTO087976, GWHGAZTO049809, GWHGAZTO096388, GWHGAZTO083802, GWHGAZTO071530, GWHGAZTO071371, GWHGAZTO037468, GWHGAZTO007137, GWHGAZTO034251, GWHGAZTO053716, GWHGAZTO021802, GWHGAZTO060580, GWHGAZTO086423, GWHGAZTO036285, GWHGAZTO017315,
GWHGAZTO051056, GWHGAZTO039257, GWHGAZTO019051, GWHGAZTO034296, GWHGAZTO040744, GWHGAZTO085956, GWHGAZTO007806, GWHGAZTO062074, GWHGAZTO041088, GWHGAZTO000744

RNA biosynthesis > transcriptional regulation > AP2/ERF  transcription factor superfamily > transcription factor (AP2) (50):
GWHGAZTO077217, GWHGAZTO076778, GWHGAZTO088534, GWHGAZTO046965, GWHGAZTO030344, GWHGAZTO022942, GWHGAZTO081554, GWHGAZTO011360, GWHGAZTO089579, GWHGAZTO088687, GWHGAZTO071140, GWHGAZTO090387, GWHGAZTO093710, GWHGAZTO083511, GWHGAZTO005622, GWHGAZTO057952, GWHGAZTO085795, GWHGAZTO095321, GWHGAZTO048725, GWHGAZTO020782, GWHGAZTO032506, GWHGAZTO006447, GWHGAZTO001346, GWHGAZTO042725, GWHGAZTO023702,
GWHGAZTO031852, GWHGAZTO058792, GWHGAZTO097860, GWHGAZTO039723, GWHGAZTO034612, GWHGAZTO027341, GWHGAZTO051429, GWHGAZTO045842, GWHGAZTO062483, GWHGAZTO019496, GWHGAZTO080034, GWHGAZTO073893, GWHGAZTO063471, GWHGAZTO031808, GWHGAZTO000756, GWHGAZTO026886, GWHGAZTO041884, GWHGAZTO062482, GWHGAZTO039917, GWHGAZTO013499, GWHGAZTO010273, GWHGAZTO072407, GWHGAZTO045789, GWHGAZTO036906, GWHGAZTO065474

RNA biosynthesis > transcriptional regulation > AP2/ERF  transcription factor superfamily > transcription factor (APD1) (2):
- GWHGAZTO070139
- GWHGAZTO018549

RNA biosynthesis > transcriptional regulation > AP2/ERF  transcription factor superfamily > transcription factor (AP2-RAV) (8):
- GWHGAZTO041296
- GWHGAZTO053212
- GWHGAZTO084974
- GWHGAZTO004520
- GWHGAZTO036030
- GWHGAZTO053217
- GWHGAZTO056879
- GWHGAZTO041299
